MapMan bin: Protein modification > glycosylation > N-linked glycosylation > oligosaccharyl transferase (OST) complex
Species: Vanilla planifolia
Database: MapMan bin assignment (PLAZA 5.0)
Identifier: 18.1.1.5
Parent bin: Protein modification > glycosylation > N-linked glycosylation
Child terms with annotated genes: Protein modification > glycosylation > N-linked glycosylation > oligosaccharyl transferase (OST) complex > component OST1 (2); Protein modification > glycosylation > N-linked glycosylation > oligosaccharyl transferase (OST) complex > component OST2 (2); Protein modification > glycosylation > N-linked glycosylation > oligosaccharyl transferase (OST) complex > component DGL1 (1); Protein modification > glycosylation > N-linked glycosylation > oligosaccharyl transferase (OST) complex > component HAP6 (2); Protein modification > glycosylation > N-linked glycosylation > oligosaccharyl transferase (OST) complex > component STT3 (1)

Protein modification > glycosylation > N-linked glycosylation > oligosaccharyl transferase (OST) complex > component OST1 (2):
- HPP92_012827
- HPP92_025837

Protein modification > glycosylation > N-linked glycosylation > oligosaccharyl transferase (OST) complex > component OST2 (2):
- HPP92_025445
- HPP92_025493

Protein modification > glycosylation > N-linked glycosylation > oligosaccharyl transferase (OST) complex > component DGL1 (1):
HPP92_010187

Protein modification > glycosylation > N-linked glycosylation > oligosaccharyl transferase (OST) complex > component HAP6 (2):
- HPP92_000351
- HPP92_000418

Protein modification > glycosylation > N-linked glycosylation > oligosaccharyl transferase (OST) complex > component STT3 (1):
- HPP92_022974
